Organism: Aethionema arabicum
Source: PlantRegMap
Method: promoter motif matches that lie in conserved elements or pass the FunTFBS conservation filter

Targets with a functional binding site (FunTFBS) (84):
AA10G00355, AA10G00464, AA10G00465, AA114G00006, AA118G00048, AA119G00015, AA123G00009, AA124G00011, AA12G00008, AA131G00023, AA136G00002, AA136G00009, AA14G00006, AA15G00123, AA16G00026, AA191G00001, AA19G00216, AA21G00282, AA22G00004, AA25G00093, AA25G00114, AA26G00093, AA26G00165, AA26G00434, AA26G00567,
AA29G00293, AA2G00189, AA30G00098, AA30G00272, AA30G00297, AA30G00366, AA31G00240, AA31G00533, AA31G00698, AA31G00869, AA32G00307, AA32G01096, AA32G01150, AA33G00104, AA33G00191, AA343G00004, AA39G00012, AA39G00226, AA39G00441, AA39G00699, AA40G00360, AA40G00610, AA44G00012, AA44G00273, AA44G00281,
AA44G00688, AA4G00159, AA4G00212, AA53G00049, AA53G00524, AA53G00602, AA53G00824, AA53G00942, AA53G01078, AA53G01174, AA53G01175, AA53G01271, AA53G01294, AA53G01358, AA56G00012, AA5G00002, AA5G00114, AA61G00561, AA61G00652, AA61G00658, AA63G00044, AA65G00151, AA72G00003, AA73G00019, AA76G00023,
AA7G00013, AA81G00025, AA87G00113, AA88G00010, AA8G00139, AA93G00064, AA93G00131, AA93G00194, AA96G00022

Targets with a motif in a conserved element (194):
AA32G00263, AA195G00002, AA39G00407, AA33G00185, AA32G00187, AA44G00510, AA30G00072, AA20G00013, AA29G00243, AA2G00092, AA283G00004, AA30G00224, AA32G00911, AA33G00168, AA19G00441, AA9G00157, AA131G00020, AA65G00034, AA53G00218, AA3G00109, AA67G00029, AA93G00133, AA33G00171, AA44G00427, AA18G00144,
AA29G00326, AA131G00021, AA40G00087, AA15G00028, AA112G00018, AA65G00284, AA54G00342, AA29G00131, AA33G00170, AA96G00082, AA44G00156, AA26G00057, AA26G00547, AA16G00057, AA20G00006, AA283G00005, AA46G00074, AA55G00069, AA731G00001, AA27G00034, AA31G00201, AA9G00158, AA32G00835, AA44G00365, AA8G00247,
AA11G00094, AA189G00002, AA45G00036, AA288G00006, AA53G01430, AA5G00117, AA5G00006, AA14G00052, AA26G00191, AA40G00182, AA16G00114, AA395G00001, AA38G00029, AA53G00004, AA32G00271, AA72G00007, AA65G00327, AA29G00017, AA398G00001, AA35G00063, AA37G00163, AA32G00723, AA121G00002, AA809G00001, AA33G00126,
AA9G00099, AA102G00263, AA32G00193, AA21G00459, AA78G00040, AA53G01339, AA1G00037, AA39G00528, AA25G00058, AA44G00575, AA65G00105, AA1G00113, AA228G00009, AA39G00080, AA118G00061, AA39G00701, AA81G00005, AA61G00663, AA54G00043, AA30G00096, AA40G00295, AA19G00253, AA44G00428, AA44G00021, AA31G00166,
AA53G00503, AA30G00293, AA32G00251, AA37G00171, AA31G00628, AA305G00006, AA13G00028, AA44G00502, AA168G00021, AA32G00728, AA33G00018, AA32G00037, AA30G00076, AA30G00247, AA2G00149, AA2G00089, AA31G00728, AA636G00001, AA26G00162, AA52G00043, AA38G00014, AA8G00170, AA12G00047, AA55G00057, AA321G00003,
AA67G00026, AA198G00033, AA55G00009, AA54G00370, AA53G00005, AA25G00142, AA53G00436, AA43G00035, AA26G00356, AA85G00014, AA10G00474, AA53G00532, AA26G00229, AA30G00077, AA123G00073, AA93G00215, AA87G00144, AA18G00007, AA35G00058, AA210G00008, AA29G00132, AA32G01034, AA33G00169, AA33G00167, AA31G00301,
AA53G00530, AA11G00015, AA5G00219, AA39G00077, AA2G00064, AA33G00166, AA15G00131, AA41G00016, AA31G00889, AA4G00217, AA54G00356, AA53G00863, AA65G00091, AA213G00001, AA40G00461, AA37G00104, AA32G00746, AA39G00276, AA101G00001, AA21G00217, AA14G00045, AA13G00076, AA46G00130, AA70G00027, AA149G00001,
AA30G00231, AA57G00456, AA78G00041, AA26G00660, AA89G00012, AA123G00062, AA31G00346, AA26G00183, AA17G00107, AA44G00515, AA26G00169, AA33G00172, AA53G00670, AA31G00559, AA32G00458, AA44G00732, AA39G00805, AA44G00022, AA32G00660

Regulon: AA96G00032 targets
